Valine, leucine, and isoleucine metabolism in Oceanibaculum indicum P24
Subsystem of EMBL GEMs Oceanibaculum indicum P24, a genome-scale metabolic model of Oceanibaculum indicum P24. It holds 19 reactions and 24 genes.
The model file names no subsystems; reactions are grouped by the subsystem or pathway that their identifiers have in BiGG, VMH, KEGG or MetaCyc, so a group may be only a fragment of its pathway.

1. 3-hydroxyisobutyryl-CoA hydrolase, EC 3.1.2.4
   H2O + (S)-3-Hydroxyisobutyryl-CoA => Coenzyme A + H+ + 3-Hydroxy-2-methylpropanoate  (cytosol)
   Genes: WP_008944876.1

2. 3-hydroxyisobutyrate dehydrogenase, EC 1.1.1.35
   Nicotinamide adenine dinucleotide + 3-Hydroxy-2-methylpropanoate => H+ + Nicotinamide adenine dinucleotide - reduced + (S)-Methylmalonate semialdehyde  (cytosol)
   Genes: WP_008944731.1

3. Acetolactate synthase, EC 2.2.1.6
   H+ + 2 Pyruvate => (S)-2-Acetolactate + CO2  (cytosol)
   Genes: WP_008942696.1 or WP_008943788.1 or (WP_008945118.1 and WP_008945119.1)

4. Ketol-acid reductoisomerase (2,3-dihydroxy-3-methylbutanoate), EC 1.1.1.86
   (R)-2,3-Dihydroxy-3-methylbutanoate + Nicotinamide adenine dinucleotide phosphate <=> (S)-2-Acetolactate + H+ + Nicotinamide adenine dinucleotide phosphate - reduced  (cytosol)
   Genes: WP_008945120.1

5. Acyl CoA dehydrogenase  isobutyryl CoA, EC 1.3.99.2
   O2 + 2 Isobutyryl-CoA => 2 H2O + 2 2-Methylprop-2-enoyl-CoA  (cytosol)
   Genes: WP_008942712.1

6. Dihydroxy-acid dehydratase (2,3-dihydroxy-3-methylbutanoate), EC 4.2.1.9
   (R)-2,3-Dihydroxy-3-methylbutanoate => 3-Methyl-2-oxobutanoate + H2O  (cytosol)
   Genes: WP_008943007.1 or WP_008943747.1 or WP_008943787.1 or WP_008944689.1

7. 2-isopropylmalate synthase, EC 2.3.3.13
   3-Methyl-2-oxobutanoate + Acetyl-CoA + H2O => 3-Carboxy-3-hydroxy-4-methylpentanoate + Coenzyme A + H+  (cytosol)
   Genes: WP_008944155.1 or WP_008944983.1 or WP_008945104.1

8. 2-isopropylmalate hydratase, EC 4.2.1.33
   2-Isopropylmaleate + H2O <=> 3-Carboxy-3-hydroxy-4-methylpentanoate  (cytosol)
   Genes: WP_008943930.1 or (WP_008943929.1 and WP_008943930.1)

9. Valine transaminase, EC 2.6.1.6
   2-Oxoglutarate + L-Valine <=> 3-Methyl-2-oxobutanoate + L-Glutamate  (cytosol)
   Genes: WP_008945849.1 or WP_008946007.1 or WP_083859840.1

10. Isoleucine transaminase, EC 2.6.1.42
   2-Oxoglutarate + L-Isoleucine <=> (S)-3-Methyl-2-oxopentanoate + L-Glutamate  (cytosol)
   Genes: WP_008945849.1 or WP_008946007.1 or WP_083859840.1

11. Leucine transaminase, EC 2.6.1.67
   2-Oxoglutarate + L-Leucine <=> 4-Methyl-2-oxopentanoate + L-Glutamate  (cytosol)
   Genes: WP_008945849.1 or WP_083859840.1

12. Leucine transaminase (irreversible), EC 2.6.1.67
   4-Methyl-2-oxopentanoate + L-Glutamate => 2-Oxoglutarate + L-Leucine  (cytosol)
   Genes: WP_008945849.1 or WP_008946007.1

13. 3-isopropylmalate dehydrogenase, EC 1.1.1.85
   3-Carboxy-2-hydroxy-4-methylpentanoate + Nicotinamide adenine dinucleotide => 3-Carboxy-4-methyl-2-oxopentanoate + H+ + Nicotinamide adenine dinucleotide - reduced  (cytosol)
   Genes: WP_008943928.1

14. 2-Oxo-4-methyl-3-carboxypentanoate decarboxylation, EC 1.1.1.85
   3-Carboxy-4-methyl-2-oxopentanoate + H+ => 4-Methyl-2-oxopentanoate + CO2  (cytosol)
   Genes: none (spontaneous)

15. 3-isopropylmalate dehydratase, EC 4.2.1.33
   3-Carboxy-2-hydroxy-4-methylpentanoate <=> 2-Isopropylmaleate + H2O  (cytosol)
   Genes: WP_008943930.1 or (WP_008943929.1 and WP_008943930.1)

16. L-threonine deaminase, EC 4.3.1.19
   L-Threonine => 2-Oxobutanoate + Ammonium  (cytosol)
   Genes: WP_008943704.1 or WP_008944744.1 or WP_008945276.1

17. 2-aceto-2-hydroxybutanoate synthase, EC 2.2.1.6
   2-Oxobutanoate + H+ + Pyruvate => (S)-2-Aceto-2-hydroxybutanoate + CO2  (cytosol)
   Genes: WP_008945118.1 and WP_008945119.1

18. Ketol-acid reductoisomerase (2-Acetolactate), EC 1.1.1.86
   (S)-2-Aceto-2-hydroxybutanoate + H+ + Nicotinamide adenine dinucleotide phosphate - reduced <=> (R)-2,3-Dihydroxy-3-methylpentanoate + Nicotinamide adenine dinucleotide phosphate  (cytosol)
   Genes: WP_008945120.1

19. Dihydroxy-acid dehydratase (2,3-dihydroxy-3-methylpentanoate), EC 4.2.1.9
   (R)-2,3-Dihydroxy-3-methylpentanoate => (S)-3-Methyl-2-oxopentanoate + H2O  (cytosol)
   Genes: WP_008943007.1 or WP_008943747.1 or WP_008943787.1 or WP_008944689.1

Genes: WP_008944876.1, WP_008945118.1, WP_008945119.1, WP_008942696.1, WP_008943788.1, WP_008942712.1, WP_008943007.1, WP_008943747.1, WP_008943787.1, WP_008944689.1, WP_008944731.1, WP_008945849.1, WP_008946007.1, WP_083859840.1, WP_008943928.1, WP_008943930.1, WP_008943929.1, WP_008944155.1, WP_008944983.1, WP_008945104.1, WP_008945120.1, WP_008943704.1, WP_008944744.1, WP_008945276.1